One carbon pool by folate - Acinetobacter guillouiae
KEGG pathway agu00670
Organism: Acinetobacter guillouiae (Prokaryotes > Bacteria > other Gammaproteobacteria > Acinetobacter)
The steps and any description are KEGG's general ones. This genome's genes are matched to them by orthology.
Class: Metabolism > Metabolism of cofactors and vitamins

Betaine biosynthesis, choline => betaine (module M00555, complete in this genome)
(1) Choline => Betaine aldehyde. Choline + Acceptor <=> Betaine aldehyde + Reduced acceptor (R01025, EC 1.1.99.1). Catalysed by choline dehydrogenase: betA (AS4_33640).
(2) Betaine aldehyde => Betaine. Betaine aldehyde + NAD+ + H2O <=> Betaine + NADH + 2 H+ (R02565, EC 1.2.1.8). Catalysed by betaine-aldehyde dehydrogenase: betB (AS4_33630). Alternatively: Betaine aldehyde + NADP+ + H2O <=> Betaine + NADPH + 2 H+ (R02566, EC 1.2.1.8). Catalysed by betaine-aldehyde dehydrogenase: betB.

C1-unit interconversion, prokaryotes (module M00140, partly present)
(1) Tetrahydrofolate <=> 5,10-Methylenetetrahydrofolate. 5,10-Methylenetetrahydrofolate + Glycine + H2O <=> Tetrahydrofolate + L-Serine (R00945, EC 2.1.2.1). Catalysed by glycine hydroxymethyltransferase: glyA (AS4_13000).
(2) 5,10-Methylenetetrahydrofolate <=> 5,10-Methenyltetrahydrofolate. 5,10-Methylenetetrahydrofolate + NADP+ <=> 5,10-Methenyltetrahydrofolate + NADPH (R01220, EC 1.5.1.5). Catalysed by methylenetetrahydrofolate dehydrogenase (NADP+) / methenyltetrahydrofolate cyclohydrolase: folD (AS4_10570).
(3) 5,10-Methenyltetrahydrofolate <=> 10-Formyltetrahydrofolate. 5,10-Methenyltetrahydrofolate + H2O <=> 10-Formyltetrahydrofolate + H+ (R01655, EC 3.5.4.9). Catalysed by methylenetetrahydrofolate dehydrogenase (NADP+) / methenyltetrahydrofolate cyclohydrolase: folD.
(4) 10-Formyltetrahydrofolate <=> Tetrahydrofolate. Reaction R00943. No gene is listed for this step.

Methionine degradation (module M00035, partly present)
(1) L-Methionine => S-Adenosyl-L-methionine. Orthophosphate + Diphosphate + S-Adenosyl-L-methionine <=> ATP + L-Methionine + H2O (R00177, EC 2.5.1.6). Catalysed by S-adenosylmethionine synthetase: metK (AS4_25800).
(2) S-Adenosyl-L-methionine => S-Adenosyl-L-homocysteine. Reaction R04858. No gene is listed for this step.
(3) S-Adenosyl-L-homocysteine => L-Homocysteine. S-Adenosyl-L-homocysteine + H2O <=> Adenosine + L-Homocysteine (R00192, EC 3.13.2.1). Catalysed by adenosylhomocysteinase: ahcY (AS4_30840).
(4) L-Serine + L-Homocysteine => L-Cystathionine. Reaction R01290. No gene is listed for this step.

Further reactions
* 5-Methyltetrahydrofolate <=> Tetrahydrofolate. 5-Methyltetrahydrofolate + L-Homocysteine <=> Tetrahydrofolate + L-Methionine (R00946, EC 2.1.1.13). Catalysed by 5-methyltetrahydrofolate--homocysteine methyltransferase: metH (AS4_08760).
* 5,10-Methylenetetrahydrofolate <=> Dihydrofolate. dUMP + 5,10-Methylenetetrahydrofolate <=> Dihydrofolate + dTMP (R02101, EC 2.1.1.45). Catalysed by thymidylate synthase: thyA (AS4_05280).
* Dihydrofolate <=> Tetrahydrofolate. Tetrahydrofolate + NAD+ <=> Dihydrofolate + NADH + H+ (R00936, EC 1.5.1.3). Catalysed by dihydrofolate reductase: folA (AS4_05270).
* Dihydrofolate <=> Tetrahydrofolate. Tetrahydrofolate + NADP+ <=> Dihydrofolate + NADPH + H+ (R00939, EC 1.5.1.3). Catalysed by dihydrofolate reductase: folA.
* 5,10-Methylenetetrahydrofolate => 5-Methyltetrahydrofolate. 5-Methyltetrahydrofolate + NAD+ <=> 5,10-Methylenetetrahydrofolate + NADH + H+ (R07168, EC 1.5.1.54). Catalysed by methylenetetrahydrofolate reductase (NADH): AS4_29480, metF (AS4_30850).
* Folinic acid => 5,10-Methenyltetrahydrofolate. ATP + Folinic acid + H+ <=> ADP + Orthophosphate + 5,10-Methenyltetrahydrofolate (R02301, EC 6.3.3.2). Catalysed by 5-formyltetrahydrofolate cyclo-ligase: AS4_10900.
* 5,10-Methenyltetrahydrofolate => Tetrahydrofolate. 5'-Phosphoribosylglycinamide + 5,10-Methenyltetrahydrofolate + H2O <=> 5'-Phosphoribosyl-N-formylglycinamide + Tetrahydrofolate (R04326, EC 2.1.2.2). Catalysed by phosphoribosylglycinamide formyltransferase 1: purN (AS4_13970).
* 10-Formyltetrahydrofolate => Tetrahydrofolate. 10-Formyltetrahydrofolate + H2O <=> Formate + Tetrahydrofolate (R00944, EC 3.5.1.10). Catalysed by formyltetrahydrofolate deformylase: purU (AS4_04930).
* 10-Formyltetrahydrofolate <=> Tetrahydrofolate. 10-Formyltetrahydrofolate + 5'-Phosphoribosylglycinamide <=> Tetrahydrofolate + 5'-Phosphoribosyl-N-formylglycinamide (R04325, EC 2.1.2.2). Catalysed by phosphoribosylglycinamide formyltransferase 1: purN.
* 10-Formyltetrahydrofolate <=> Tetrahydrofolate. 10-Formyltetrahydrofolate + 1-(5'-Phosphoribosyl)-5-amino-4-imidazolecarboxamide <=> Tetrahydrofolate + 1-(5'-Phosphoribosyl)-5-formamido-4-imidazolecarboxamide (R04560, EC 2.1.2.3). Catalysed by phosphoribosylaminoimidazolecarboxamide formyltransferase / IMP cyclohydrolase: purH (AS4_26680).
* Folate => Tetrahydrofolate. Tetrahydrofolate + 2 NAD+ <=> Folate + 2 NADH + 2 H+ (R00937, EC 1.5.1.3). Catalysed by dihydrofolate reductase: folA.
* Folate => Tetrahydrofolate. Tetrahydrofolate + 2 NADP+ <=> Folate + 2 NADPH + 2 H+ (R00940, EC 1.5.1.3). Catalysed by dihydrofolate reductase: folA.
* Folate <=> Dihydrofolate. Dihydrofolate + NAD+ <=> Folate + NADH + H+ (R02235, EC 1.5.1.3). Catalysed by dihydrofolate reductase: folA.
* Folate <=> Dihydrofolate. Dihydrofolate + NADP+ <=> Folate + NADPH + H+ (R02236, EC 1.5.1.3). Catalysed by dihydrofolate reductase: folA.

Other genes on the map
* AS4_05230: putative oxidoreductase [K00382; EC 1.8.1.4]
* lpd (AS4_32090): dihydrolipoyl dehydrogenase [K00382; EC 1.8.1.4]
* acoD (AS4_33540): acetoin dehydrogenase E3 component [K00382; EC 1.8.1.4]
* gcvH (AS4_22650): glycine cleavage system H protein [K02437]

Modules complete in this genome
* Tetrahydrofolate biosynthesis, GTP => THF (M00126)
* Betaine biosynthesis, choline => betaine (M00555)
